Receptor: TNFRSF18
Organism: Canis lupus familiaris

Ligands in cell-cell communication lists:
- SECTM1: listed by ConnectomeDB2025; inferred from the human pair; PMID 32769121
- TNFSF18: listed by ConnectomeDB2025; inferred from the human pair; PMID 10037686, 10074428